Organism: Solanum lycopersicum

Inferred computationally, by protein orthology, from the curated rice pathway; names of forms and residue numbers follow that pathway's proteins.

Steps (the source gives no order):

Step 1. leucopelargonidin+alpha-ketoglutarate+O2->pelargonidin+succinate+CO2+H2O
Reaction: leucopelargonidin + 2OG + O2 => pelargonidin + SUCCA + CO2 + H2O
Location: cytosol
Where:
  leucopelargonidin = cis-3,4-leucopelargonidin
  2OG = 2-oxoglutarate(2-)
  pelargonidin = pelargonidin chloride
  SUCCA = succinate(2-)

Step 2. Leucocyanidin oxygenase
Reaction: leucocyanidin + 2OG + O2 => cyanidin + SUCCA + CO2 + H2O
Location: cytosol
Catalysed by: ANS, 2-oxoglutarate-dependent dioxygenase activity (EC 1.14.11)
Where:
  cyanidin = cyanidin cation

Participating genes (1): ANS

Name of the pathway: Anthocyanin biosynthesis (pelargonidin 3-O-glucoside, cyanidin 3-O-glucoside)
Plant Reactome R-SLY-1119440; GO: anthocyanin-containing compound biosynthetic process (GO:0009718)

Parent pathway: Secondary metabolism